Organism: Hymenobacter metallicola. Proteins placed by automatic annotation (unreviewed entries).

Sub-pathway: phosphatidylethanolamine from CDP-diacylglycerol
Step 2 of 2: phosphatidylserine decarboxylase (EC 4.1.1.65). Genes: psd (E5K02_17205, A0A4Z0QAX1)
  a 1,2-diacyl-sn-glycero-3-phospho-L-serine + H(+) = a 1,2-diacyl-sn-glycero-3-phosphoethanolamine + CO2 [RHEA:20828]

Pathway: phosphatidylethanolamine biosynthesis (phospholipid metabolism) in Hymenobacter metallicola.
